Organism: Donghicola tyrosinivorans. Proteins placed by automatic annotation (unreviewed entries).

Member: 3-hydroxyisobutyrate dehydrogenase (EC 1.1.1.31). Genes: CLV74_101253 (A0A2T0X599)
  3-hydroxy-2-methylpropanoate + NAD(+) = 2-methyl-3-oxopropanoate + NADH + H(+) [RHEA:17681]

Pathway: L-valine degradation (amino-acid degradation) in Donghicola tyrosinivorans.
